Riboflavin biosynthesis in Marchantia polymorpha subsp. ruderalis

Class: Cofactor biosynthesis. Proteins placed by automatic annotation (unreviewed entries).

Sub-pathway: 5-amino-6-(D-ribitylamino)uracil from GTP
Step 1 of 4: GTP cyclohydrolase II (EC 3.5.4.25). Genes: AXG93_2402s1330 (A0A176VTD7)
  GTP + 4 H2O = 2,5-diamino-6-hydroxy-4-(5-phosphoribosylamino)-pyrimidine + formate + 2 phosphate + 3 H(+) [RHEA:23704]

Sub-pathway: riboflavin from 2-hydroxy-3-oxobutyl phosphate and 5-amino-6-(D-ribitylamino)uracil
Step 1 of 2: 6,7-dimethyl-8-ribityllumazine synthase (EC 2.5.1.78). Genes: AXG93_3042s1060 (A0A176VSP5)
  (2S)-2-hydroxy-3-oxobutyl phosphate + 5-amino-6-(D-ribitylamino)uracil = 6,7-dimethyl-8-(1-D-ribityl)lumazine + phosphate + 2 H2O + H(+) [RHEA:26152]

Not placed at a step:
Other members. Genes: AXG93_1774s1330 (A0A176W314), AXG93_977s1250 (A0A176WBS8)
